Organism: Punica granatum
Source: MapMan bin assignment (PLAZA 5.0)

Genes assigned to this bin (3):
- PGR083G2021
- PGR083G2579
- PGR142G2189

MapMan bin: Protein biosynthesis > organelle machinery > mitochondrial ribosome > small ribosomal subunit proteome > component mtRPS21 or psRPS21
Identifier: 17.7.1.2.18
Parent bin: Protein biosynthesis > organelle machinery > mitochondrial ribosome > small ribosomal subunit proteome
